Cyanate degradation

Organism: Echinochloa crus-galli
Source: Plant Reactome R-ECG-1119586; GO: cyanate catabolic process (GO:0009440)

Inferred computationally, by protein orthology, from the curated rice pathway; names of forms and residue numbers follow that pathway's proteins.

Parent pathway: Inorganic nutrients metabolism

Steps in order:

1. Cyanate lyase
HCO3- + cyanate + H+ → CO2 + carbamate
Takes place in: cytosol
Catalysed by: Homologues of Cyanate hydratase (LOC_Os10g33270), cyanate hydratase activity (EC 4.2.1.104)
Where:
  HCO3- = hydrogencarbonate
  Homologues of Cyanate hydratase (LOC_Os10g33270) = any of scaffold112.131, scaffold165.161
Next: step 2

2. carbonic anhydrase
CO2 + H2O → HCO3-
Takes place in: cytosol
Catalysed by: carbonate dehydratase, carbonate dehydratase activity (EC 4.2.1.1)
Where:
  carbonate dehydratase = any of Homologues of bifunctional monodehydroascorbate reductase and carbonic anhydrasenectarin-3 precursor (LOC_OS02G33030), Homologues of bifunctional monodehydroascorbate reductase and carbonic anhydrasenectarin-3 precursor (LOC_OS04G33660), Homologues of bifunctional monodehydroascorbate reductase and carbonic anhydrasenectarin-3 precursor (LOC_OS08G36630), Homologues of bifunctional monodehydroascorbate reductase and carbonic anhydrasenectarin-3 precursor (LOC_OS08G36680), Homologues of bifunctional monodehydroascorbate reductase and carbonic anhydrasenectarin-3 precursor (LOC_OS11G05520), Homologues of carbonic anhydrase (LOC_OS01G45274), Homologues of carbonic anhydrase (LOC_OS09G28910)
  Homologues of bifunctional monodehydroascorbate reductase and carbonic anhydrasenectarin-3 precursor (LOC_OS02G33030) = any of scaffold152.163, scaffold127.134, scaffold5.376
  Homologues of bifunctional monodehydroascorbate reductase and carbonic anhydrasenectarin-3 precursor (LOC_OS04G33660) = any of scaffold77.476, scaffold99.127
  Homologues of bifunctional monodehydroascorbate reductase and carbonic anhydrasenectarin-3 precursor (LOC_OS08G36630) = any of scaffold136.255, scaffold26.409, scaffold26.408, scaffold136.256, scaffold89.24
  Homologues of bifunctional monodehydroascorbate reductase and carbonic anhydrasenectarin-3 precursor (LOC_OS08G36680) = any of scaffold26.317, scaffold788.2, scaffold761.2, scaffold487.33, scaffold979.2, scaffold788.4, scaffold788.6, scaffold161.1, scaffold901.4, scaffold269.101
  Homologues of bifunctional monodehydroascorbate reductase and carbonic anhydrasenectarin-3 precursor (LOC_OS11G05520) = any of scaffold70.222, scaffold83.155, scaffold97.192
  Homologues of carbonic anhydrase (LOC_OS01G45274) = any of scaffold92.15, scaffold110.49
  Homologues of carbonic anhydrase (LOC_OS09G28910) = any of scaffold270.119, scaffold53.151, scaffold64.81

Members (30): scaffold110.49, scaffold112.131, scaffold127.134, scaffold136.255, scaffold136.256, scaffold152.163, scaffold161.1, scaffold165.161, scaffold26.317, scaffold26.408, scaffold26.409, scaffold269.101, scaffold270.119, scaffold487.33, scaffold5.376, scaffold53.151, scaffold64.81, scaffold70.222, scaffold761.2, scaffold77.476, scaffold788.2, scaffold788.4, scaffold788.6, scaffold83.155, scaffold89.24, scaffold901.4, scaffold92.15, scaffold97.192, scaffold979.2, scaffold99.127